One subsystem of AGORA2 Eggerthella lenta CC82BHI2, a genome-scale metabolic model of Eggerthella lenta CC82BHI2, version 2.01: 5 reactions and 6 genes.

reaction | equation | compartment | EC | gene rule | PMID
Dimethylallyltranstransferase | Dimethylallyl diphosphate + Isopentenyl diphosphate => Geranyl diphosphate + Diphosphate | cytosol | 2.5.1.1 | - | -
Geranyltranstransferase | Geranyl diphosphate + Isopentenyl diphosphate => Farnesyl diphosphate + Diphosphate | cytosol | 2.5.1.10 | - | -
farnesyl-diphosphate:farnesyl-diphosphate farnesyltransferase (4,4-diapophytoene forming) | 2 Farnesyl diphosphate => Dehydrosqualene + 2 Diphosphate | cytosol | - | Eggerthella_lenta_CC82BHI2.CDS.636 or Eggerthella_lenta_CC82BHI2.CDS.636_CDS | -
Farnesyltranstransferase | Farnesyl diphosphate + Isopentenyl diphosphate => 2-trans,6-trans,10-trans-geranylgeranyl diphosphate(3-) + Diphosphate | cytosol | 2.5.1.29 | Eggerthella_lenta_CC82BHI2.CDS.925 or Eggerthella_lenta_CC82BHI2.CDS.925_CDS | -
Farnesyltranstransferase (Trans, Trans, Cis-Geranylgeranyl Diphosphate-Generating) | Farnesyl diphosphate + Isopentenyl diphosphate => Diphosphate + trans,trans,cis-Geranylgeranyl diphosphate | cytosol | 2.5.1.- | Eggerthella_lenta_CC82BHI2.CDS.375 or Eggerthella_lenta_CC82BHI2.CDS.375_CDS | -

Subsystem: Cholesterol metabolism